Organism: Mycolicibacterium alvei. Proteins placed by automatic annotation (unreviewed entries).

Member: 3-hydroxyisobutyrate dehydrogenase (EC 1.1.1.31). Genes: mmsB (MALV_23720, A0A6N4UU88)
  3-hydroxy-2-methylpropanoate + NAD(+) = 2-methyl-3-oxopropanoate + NADH + H(+) [RHEA:17681]

Pathway: L-valine degradation (amino-acid degradation) in Mycolicibacterium alvei.
